Organism: Durio zibethinus. Proteins placed by automatic annotation (unreviewed entries).

Member: stearoyl-[acyl-carrier-protein] 9-desaturase (EC 1.14.19.2). Genes: LOC111279287 (A0A6P5X0V3), LOC111279318 (A0A6P5X1M9), LOC111284142 (A0A6P5XJM5), LOC111287200 (A0A6P5XYN5), LOC111287575 (A0A6P5Y0H3), LOC111294425 (A0A6P5YSD7), LOC111298900 (A0A6P5Z9G3), LOC111307683 (A0A6P6A9G7)
  octadecanoyl-[ACP] + 2 reduced [2Fe-2S]-[ferredoxin] + O2 + 2 H(+) = (9Z)-octadecenoyl-[ACP] + 2 oxidized [2Fe-2S]-[ferredoxin] + 2 H2O [RHEA:11776]
Member: long-chain-fatty-acid--CoA ligase (EC 6.2.1.3). Genes: LOC111278905 (A0A6P5WZ74), LOC111280201 (A0A6P5X411), LOC111282689 (A0A6P5XED5), LOC111290865 (A0A6P5YC90), LOC111294441 (A0A6P5YT67), LOC111295835 (A0A6P5YXR9), LOC111298430 (A0A6P5Z7X9), LOC111304979 (A0A6P5ZZ81), LOC111307302 (A0A6P6A8G7), LOC111314052 (A0A6P6B0Z8)
  a long-chain fatty acid + ATP + CoA = a long-chain fatty acyl-CoA + AMP + diphosphate [RHEA:15421]
Other members. Genes: LOC111276443 (A0A6P5WQY0)

Pathway: fatty acid metabolism (lipid metabolism) in Durio zibethinus.
